MapMan bin: External stimuli response > virus > tobamovirus multiplication > replication host factor (TOM2B)
Species: Petunia axillaris
Database: MapMan bin assignment (PLAZA 5.0)
Identifier: 26.11.2.3
Parent bin: External stimuli response > virus > tobamovirus multiplication

Genes assigned to this bin (1):
- Peaxi162Scf00497g00098
